Isopentenyl diphosphate biosynthesis via DXP pathway in Corynebacterium marinum DSM 44953

Class: Isoprenoid biosynthesis. Proteins placed by automatic annotation (unreviewed entries).

Sub-pathway: isopentenyl diphosphate from 1-deoxy-D-xylulose 5-phosphate
Step 1 of 6: 1-deoxy-D-xylulose-5-phosphate reductoisomerase (EC 1.1.1.267). Genes: dxr (B840_07755, A0A0B6TS96)
  2-C-methyl-D-erythritol 4-phosphate + NADP(+) = 1-deoxy-D-xylulose 5-phosphate + NADPH + H(+) [RHEA:13717]
Step 2 of 6: 2-C-methyl-D-erythritol 4-phosphate cytidylyltransferase (EC 2.7.7.60). Genes: ispD (B840_10820, A0A0B6TYE6)
  2-C-methyl-D-erythritol 4-phosphate + CTP + H(+) = 4-CDP-2-C-methyl-D-erythritol + diphosphate [RHEA:13429]
Step 3 of 6: 4-(cytidine 5'-diphospho)-2-C-methyl-D-erythritol kinase (EC 2.7.1.148). Genes: ispE (B840_03555, A0A0B6TEH3)
  4-CDP-2-C-methyl-D-erythritol + ATP = 4-CDP-2-C-methyl-D-erythritol 2-phosphate + ADP + H(+) [RHEA:18437]
Step 4 of 6: 2-C-methyl-D-erythritol 2,4-cyclodiphosphate synthase (EC 4.6.1.12). Genes: ispF (B840_10815, A0A0B6TVW4)
  4-CDP-2-C-methyl-D-erythritol 2-phosphate = 2-C-methyl-D-erythritol 2,4-cyclic diphosphate + CMP [RHEA:23864]
Step 5 of 6: (E)-4-hydroxy-3-methylbut-2-enyl-diphosphate synthase (flavodoxin) (EC 1.17.7.3). Genes: ispG (B840_07745, A0A0B6TGP1)
  (2E)-4-hydroxy-3-methylbut-2-enyl diphosphate + oxidized [flavodoxin] + H2O + 2 H(+) = 2-C-methyl-D-erythritol 2,4-cyclic diphosphate + reduced [flavodoxin] [RHEA:43604]
Step 6 of 6: 4-hydroxy-3-methylbut-2-enyl diphosphate reductase (EC 1.17.7.4). Genes: ispH (B840_04000, A0A0B6TQA3)
  dimethylallyl diphosphate + 2 oxidized [2Fe-2S]-[ferredoxin] + H2O = (2E)-4-hydroxy-3-methylbut-2-enyl diphosphate + 2 reduced [2Fe-2S]-[ferredoxin] + 2 H(+) [RHEA:24825]
  isopentenyl diphosphate + 2 oxidized [2Fe-2S]-[ferredoxin] + H2O = (2E)-4-hydroxy-3-methylbut-2-enyl diphosphate + 2 reduced [2Fe-2S]-[ferredoxin] + 2 H(+) [RHEA:24488]
